Hexose metabolism in Burkholderia territorii

Class: Carbohydrate metabolism. Proteins placed by automatic annotation (unreviewed entries).

Member: aldose 1-epimerase (EC 5.1.3.3). Genes: WT27_15730 (A0A105V0V1), WT27_12385 (A0A119API2)
  alpha-D-glucose = beta-D-glucose [RHEA:10264]
